MapMan bin: Lipid metabolism > glycerolipid biosynthesis > phosphatidylethanolamine > mitochondrial phosphatidylserine decarboxylation pathway > phosphatidylserine-transfer-dependent route > UPS2-Mdm35 phospholipid transfer complex
Species: Solanum tuberosum
Database: MapMan bin assignment (PLAZA 5.0)
Identifier: 5.2.4.3.1.1
Parent bin: Lipid metabolism > glycerolipid biosynthesis > phosphatidylethanolamine > mitochondrial phosphatidylserine decarboxylation pathway > phosphatidylserine-transfer-dependent route
Child terms with annotated genes: Lipid metabolism > glycerolipid biosynthesis > phosphatidylethanolamine > mitochondrial phosphatidylserine decarboxylation pathway > phosphatidylserine-transfer-dependent route > UPS2-Mdm35 phospholipid transfer complex > component UPS2 (2); Lipid metabolism > glycerolipid biosynthesis > phosphatidylethanolamine > mitochondrial phosphatidylserine decarboxylation pathway > phosphatidylserine-transfer-dependent route > UPS2-Mdm35 phospholipid transfer complex > component Mdm35 (1)

Lipid metabolism > glycerolipid biosynthesis > phosphatidylethanolamine > mitochondrial phosphatidylserine decarboxylation pathway > phosphatidylserine-transfer-dependent route > UPS2-Mdm35 phospholipid transfer complex > component UPS2 (2):
LOC107057651, LOC102606186

Lipid metabolism > glycerolipid biosynthesis > phosphatidylethanolamine > mitochondrial phosphatidylserine decarboxylation pathway > phosphatidylserine-transfer-dependent route > UPS2-Mdm35 phospholipid transfer complex > component Mdm35 (1):
- LOC102600930 (uncharacterized protein At4g33100)
